Phytoene biosynthesis in Kibdelosporangium phytohabitans

Class: Carotenoid biosynthesis. Proteins placed by automatic annotation (unreviewed entries).

Other members. Genes: AOZ06_13760 (A0A0N9HWF3)
